Organism: Coffea canephora
Source: MapMan bin assignment (PLAZA 5.0)

Genes assigned to this bin (1):
- Cc05_g14330

MapMan bin: Phytohormone action > auxin > conjugation and degradation > SAM dependent carboxyl methyltransferase (IAMT1)
Identifier: 11.2.3.3
Parent bin: Phytohormone action > auxin > conjugation and degradation
